Organism: Zea mays M162W
Source: MaizeGDB_E2P2_M162W E2P2 pathway table (computationally predicted pathway/genome database)

Reactions in order:
1. a CDP-diacylglycerol + myo-inositol => a 1-phosphatidyl-1D-myo-inositol + CMP + H+ (EC 2.7.8.11)
   enzyme: CDP-diacylglycerol--inositol 3-phosphatidyltransferase, encoded by Zm00033ab291240, Zm00033ab412330
2. a 1-phosphatidyl-1D-myo-inositol + ATP => a 1-phosphatidyl-1D-myo-inositol 4-phosphate + ADP + H+ (EC 2.7.1.67)
   enzyme: 1-phosphatidylinositol 4-kinase, encoded by Zm00033ab106900, Zm00033ab135470, Zm00033ab178410, Zm00033ab228960, Zm00033ab288310, Zm00033ab295260, Zm00033ab298220, Zm00033ab335390, Zm00033ab342970, Zm00033ab345390, Zm00033ab345400, Zm00033ab352980, Zm00033ab365440, Zm00033ab371410, Zm00033ab372340, Zm00033ab387560, Zm00033ab402770, Zm00033ab404730, Zm00033ab406410, Zm00033ab406420, Zm00033ab427450, Zm00033ab447820, Zm00033ab449720, Zm00033ab458480, Zm00033ab458530
3. a 1-phosphatidyl-1D-myo-inositol 4-phosphate + ATP => a 1-phosphatidyl-1D-myo-inositol 4,5-bisphosphate + ADP + H+ (EC 2.7.1.68)
   enzyme: 1-phosphatidylinositol-4-phosphate 5-kinase, encoded by Zm00033ab012350, Zm00033ab018380, Zm00033ab018390, Zm00033ab025000, Zm00033ab039960, Zm00033ab046810, Zm00033ab057030, Zm00033ab057280, Zm00033ab098030, Zm00033ab105820, Zm00033ab116350, Zm00033ab186580, Zm00033ab229230, Zm00033ab233610, Zm00033ab242350, Zm00033ab334080, Zm00033ab340120, Zm00033ab349610, Zm00033ab413320, Zm00033ab417010
4. a 1-phosphatidyl-1D-myo-inositol 5-phosphate + ATP => a 1-phosphatidyl-1D-myo-inositol 4,5-bisphosphate + ADP + H+ (EC 2.7.1.149)
   no enzyme is linked to this step in the database
5. a 1-phosphatidyl-1D-myo-inositol 4,5-bisphosphate + H2O => a 1,2-diacyl-sn-glycerol + D-myo-inositol (1,4,5)-trisphosphate + H+ (EC 3.1.4.11)
   enzyme: phosphoinositide phospholipase C, encoded by Zm00033ab014340, Zm00033ab117690, Zm00033ab242320, Zm00033ab242330, Zm00033ab416900
   follows step 3

Genes (52): Zm00033ab291240, Zm00033ab412330, Zm00033ab106900, Zm00033ab135470, Zm00033ab178410, Zm00033ab228960, Zm00033ab288310, Zm00033ab295260, Zm00033ab298220, Zm00033ab335390, Zm00033ab342970, Zm00033ab345390, Zm00033ab345400, Zm00033ab352980, Zm00033ab365440, Zm00033ab371410, Zm00033ab372340, Zm00033ab387560, Zm00033ab402770, Zm00033ab404730, Zm00033ab406410, Zm00033ab406420, Zm00033ab427450, Zm00033ab447820, Zm00033ab449720, Zm00033ab458480, Zm00033ab458530, Zm00033ab012350, Zm00033ab018380, Zm00033ab018390, Zm00033ab025000, Zm00033ab039960, Zm00033ab046810, Zm00033ab057030, Zm00033ab057280, Zm00033ab098030, Zm00033ab105820, Zm00033ab116350, Zm00033ab186580, Zm00033ab229230, Zm00033ab233610, Zm00033ab242350, Zm00033ab334080, Zm00033ab340120, Zm00033ab349610, Zm00033ab413320, Zm00033ab417010, Zm00033ab014340, Zm00033ab117690, Zm00033ab242320, Zm00033ab242330, Zm00033ab416900

This is the pathway D-myo-inositol (1,4,5)-trisphosphate biosynthesis

Identifier: PWY-6351
Synonyms: IP3 biosynthesis
Pathway class: Cyclitol Biosynthesis
Linked pathways: D-myo-inositol (1,4,5)-trisphosphate -> D-myo-inositol (1,3,4)-trisphosphate biosynthesis; myo-inositol -> myo-inositol biosynthesis
Evidence in the reference record: computational

Summary (from the reference record of this pathway):
General Background myo-Inositol-containing phospholipids play an important role in the control of cellular functions within eukaryotic cells, being part of the intracellular signal transductions pathways from various regulators, including hormones, neurotransmitters, growth factors, and serum [PMID 164246]. When these regulators interact with their receptors in cell membranes, they induce the hydrolysis of certain phosphoinositides to produce second messenger molecules. A particularly important reaction is the cleavage of 1-phosphatidyl-1D-myo-inositol 4,5-bisphosphate, which produces two important secondary messaengers. One of the cleavage products, D-myo-inositol (1,4,5)-trisphosphate, mobilizes Ca2+ ions from intracellular vesicular stores [PMID 6605482, 6146314] while the other product, 1,2-diacyl-sn-glycerol, activates protein kinase C [PMID 438153, 6232463], resulting in a variety of biochemical and pharmacological responses. The second messengers derived from inositol phospholipids are crucial for initiation of cellular activation, proliferation, differentiation and apoptosis. Variability in the sensitivity of individual receptors to D-myo-inositol (1,4,5)-trisphosphate is a key factor that determines whether transient fluxes of Ca2+ release are destined to remain a localized phenomenon, or instead are recruited to produce calcium waves that sweep across the cell. About This Pathway Phosphatidylinositol is synthesized from CDP-diacylglycerol and myo-inositol by phosphatidylinositol synthase. This compound can be phosphorylated by several kinases. In this pathway, it is converted by phosphatidylinositol 4-kinase enzymes to phosphatidylinositol 4-phosphate, which is phosphorylated again by phosphatidylinositol-4-phosphate 5-kinases to form phosphatidylinositol 4,5-bisphosphate. Even though it has been shown that phosphatidylinositol 4,5-bisphosphate is also synthesized from phosphatidylinositol 5-phosphate [PMID 9367159], it is generally accepted that the majority of the phosphatidylinositol 4,5-bisphosphate in mammalian cells comes from phosphatidylinositol 4-phosphate phosphorylation [PMID 12897244]. The last step in this pathway, which is the most important, is catalyzed by phospholipase C enzymes. These enzymes, acting in response to receptor activation, cleave phosphatidylinositol-4,5-bisphosphate to 1,2-diacylglycerol (DAG) and D-myo-inositol (1,4,5)-trisphosphate (IP3). This signal transduction pathway is common to all eukaryotes, and these enzymes are found from yeast to mammals [PMID 4301226]. However, while yeast only have one or two isoform for each enzyme, mammals have very many isoforms (not all of which are presented here) that are expressed in different tissues and under different circumstances. The presence of so many isoforms enables the transducton of multiple signals without interference in complex networks of signaling cascades that are not yet well understood [PMID 18341203]. For example, humans have at least four isoforms of phosphatidylinositol 4-kinase, four isoforms of phosphatidylinositol-4-phosphate 5-kinase, and eleven isoforms of phospholipase C enzymes that belong to at least six distinct classes [PMID 11395409, 12117804, 17895620].
